Biosynthesis of unsaturated fatty acids in Ogataea polymorpha
Subsystem of HOMOLOGY (hanpo-GEM), a genome-scale metabolic model of Ogataea polymorpha. It holds 59 reactions and 7 genes.

1. acetyl-CoA C-acyltransferase (palmitoyl-CoA) (r_0100), EC 2.3.1.16
   3-oxooctadecanoyl-CoA + CoA -> acetyl-CoA + palmitoyl-CoA  (peroxisome)
   Genes: Hanpo2_93183
   Note: Included by getModelFromHomology

2. acyl-CoA oxidase (hexadecanoyl-CoA) (r_0123), EC 1.3.3.6
   oxygen + palmitoyl-CoA -> hexadec-2-enoyl-CoA + hydrogen peroxide  (peroxisome)
   Genes: Hanpo2_15513
   Note: Included by getModelFromHomology

3. acetyl-CoA C-acyltransferase (tetracosanoyl-CoA) (r_0101), EC 2.3.1.16
   3-oxohexacosanoyl-CoA + CoA -> acetyl-CoA + tetracosanoyl-CoA  (peroxisome)
   Genes: Hanpo2_93183
   Note: Included by getModelFromHomology

4. acyl-CoA oxidase (tetracosanoyl-CoA) (r_2241), EC 1.3.3.6
   oxygen + tetracosanoyl-CoA -> hydrogen peroxide + trans-tetracos-2-enoyl-CoA  (peroxisome)
   Genes: Hanpo2_15513
   Note: Included by getModelFromHomology

5. acetyl-CoA C-acyltransferase (myristoyl-CoA) (r_0102), EC 2.3.1.16
   3-oxopalmitoyl-CoA + CoA -> acetyl-CoA + myristoyl-CoA  (peroxisome)
   Genes: Hanpo2_93183
   Note: Included by getModelFromHomology

6. acyl-CoA oxidase (tetradecanoyl-CoA) (r_0125), EC 1.3.3.6
   myristoyl-CoA + oxygen -> hydrogen peroxide + trans-tetradec-2-enoyl-CoA  (peroxisome)
   Genes: Hanpo2_15513
   Note: Included by getModelFromHomology

7. acetyl-CoA C-acyltransferase (lauroyl-CoA) (r_0105), EC 2.3.1.16
   3-oxotetradecanoyl-CoA + CoA -> acetyl-CoA + lauroyl-CoA  (peroxisome)
   Genes: Hanpo2_93183
   Note: Included by getModelFromHomology

8. acyl-CoA oxidase (dodecanoyl-CoA) (r_0121), EC 1.3.3.6
   lauroyl-CoA + oxygen -> hydrogen peroxide + trans-dodec-2-enoyl-CoA  (peroxisome)
   Genes: Hanpo2_15513
   Note: Included by getModelFromHomology

9. acetyl-CoA C-acyltransferase (octanoyl-CoA) (r_0106), EC 2.3.1.16
   3-oxodecanoyl-CoA + CoA -> acetyl-CoA + octanoyl-CoA  (peroxisome)
   Genes: Hanpo2_93183
   Note: Included by getModelFromHomology

10. acyl-CoA oxidase (octanoyl-CoA) (r_2238), EC 1.3.3.6
   octanoyl-CoA + oxygen -> hydrogen peroxide + trans-oct-2-enoyl-CoA  (peroxisome)
   Genes: Hanpo2_15513
   Note: Included by getModelFromHomology

11. acetyl-CoA C-acyltransferase (decanoyl-CoA) (r_0107), EC 2.3.1.16
   3-oxolauroyl-CoA + CoA -> acetyl-CoA + decanoyl-CoA  (peroxisome)
   Genes: Hanpo2_93183
   Note: Included by getModelFromHomology

12. acyl-CoA oxidase (decanoyl-CoA) (r_0120), EC 1.3.3.6
   decanoyl-CoA + oxygen -> hydrogen peroxide + trans-dec-2-enoyl-CoA  (peroxisome)
   Genes: Hanpo2_15513
   Note: Included by getModelFromHomology

13. acyl-CoA oxidase (hexacosanoyl-CoA) (r_0122), EC 1.3.3.6
   hexacosanoyl-CoA + oxygen -> hydrogen peroxide + trans-hexacos-2-enoyl-CoA  (peroxisome)
   Genes: Hanpo2_15513
   Note: Included by getModelFromHomology

14. elongase I (3-oxotetradecanoyl-CoA) (r_2154), EC 2.3.1.199
   lauroyl-CoA + malonyl-CoA + H+ -> CO2 + CoA + 3-oxotetradecanoyl-CoA  (endoplasmic reticulum membrane)
   Genes: Hanpo2_85337 or Hanpo2_87824
   Note: Included by getModelFromHomology

15. B-ketoacyl-CoA reductase ((S)-3-hydroxytetradecanoyl-CoA) (r_2161), EC 1.1.1.330
   H+ + 3-oxotetradecanoyl-CoA + NADPH -> NADP(+) + (S)-3-hydroxytetradecanoyl-CoA  (endoplasmic reticulum membrane)
   Genes: Hanpo2_15214
   Note: Included by getModelFromHomology

16. B-hydroxyacyl-CoA dehydratase (trans-tetradec-2-enoyl-CoA) (r_2168), EC 4.2.1.134
   (S)-3-hydroxytetradecanoyl-CoA <-> H2O + trans-tetradec-2-enoyl-CoA  (endoplasmic reticulum membrane)
   Genes: Hanpo2_17379
   Note: Included by getModelFromHomology

17. elongase I (3-oxopalmitoyl-CoA) (r_2155), EC 2.3.1.199
   malonyl-CoA + H+ + myristoyl-CoA -> CO2 + CoA + 3-oxopalmitoyl-CoA  (endoplasmic reticulum membrane)
   Genes: Hanpo2_85337 or Hanpo2_87824
   Note: Included by getModelFromHomology

18. B-ketoacyl-CoA reductase ((S)-3-hydroxypalmitoyl-CoA) (r_2162), EC 1.1.1.330
   H+ + 3-oxopalmitoyl-CoA + NADPH -> NADP(+) + (S)-3-hydroxypalmitoyl-CoA  (endoplasmic reticulum membrane)
   Genes: Hanpo2_15214
   Note: Included by getModelFromHomology

19. B-hydroxyacyl-CoA dehydratase (trans-hexadec-2-enoyl-CoA) (r_2169), EC 4.2.1.134
   (S)-3-hydroxypalmitoyl-CoA <-> H2O + trans-hexadec-2-enoyl-CoA  (endoplasmic reticulum membrane)
   Genes: Hanpo2_17379
   Note: Included by getModelFromHomology

20. elongase II (3-oxooctadecanoyl-CoA) (r_2156), EC 2.3.1.199
   malonyl-CoA + H+ + palmitoyl-CoA -> CO2 + CoA + 3-oxooctadecanoyl-CoA  (endoplasmic reticulum membrane)
   Genes: Hanpo2_85337 or Hanpo2_87824
   Note: Included by getModelFromHomology

21. B-ketoacyl-CoA reductase (3-hydroxyoctadecanoyl-CoA) (r_2163), EC 1.1.1.330
   H+ + 3-oxooctadecanoyl-CoA + NADPH -> NADP(+) + 3-hydroxyoctadecanoyl-CoA  (endoplasmic reticulum membrane)
   Genes: Hanpo2_15214
   Note: Included by getModelFromHomology

22. B-hydroxyacyl-CoA dehydratase (trans-octadec-2-enoyl-CoA) (r_2170), EC 4.2.1.134
   3-hydroxyoctadecanoyl-CoA <-> H2O + trans-octadec-2-enoyl-CoA  (endoplasmic reticulum membrane)
   Genes: Hanpo2_17379
   Note: Included by getModelFromHomology

23. elongase II or III (3-oxoicosanoyl-CoA) (r_2157), EC 2.3.1.199
   malonyl-CoA + H+ + stearoyl-CoA -> CO2 + CoA + 3-oxoicosanoyl-CoA  (endoplasmic reticulum membrane)
   Genes: Hanpo2_85337 or Hanpo2_87824 or Hanpo2_85337 or Hanpo2_87824
   Note: Included by getModelFromHomology

24. B-ketoacyl-CoA reductase (3-hydroxyicosanoyl-CoA) (r_2164), EC 1.1.1.330
   H+ + 3-oxoicosanoyl-CoA + NADPH -> NADP(+) + 3-hydroxyicosanoyl-CoA  (endoplasmic reticulum membrane)
   Genes: Hanpo2_15214
   Note: Included by getModelFromHomology

25. B-hydroxyacyl-CoA dehydratase (trans-icos-2-enoyl-CoA) (r_2171), EC 4.2.1.134
   3-hydroxyicosanoyl-CoA <-> H2O + trans-icos-2-enoyl-CoA  (endoplasmic reticulum membrane)
   Genes: Hanpo2_17379
   Note: Included by getModelFromHomology

26. elongase II or III (3-oxodocosanoyl-CoA) (r_2158), EC 2.3.1.199
   malonyl-CoA + H+ + icosanoyl-CoA -> CO2 + CoA + 3-oxodocosanoyl-CoA  (endoplasmic reticulum membrane)
   Genes: Hanpo2_85337 or Hanpo2_87824 or Hanpo2_85337 or Hanpo2_87824
   Note: Included by getModelFromHomology

27. B-ketoacyl-CoA reductase (3-hydroxydocosanoyl-CoA) (r_2165), EC 1.1.1.330
   H+ + 3-oxodocosanoyl-CoA + NADPH -> NADP(+) + 3-hydroxydocosanoyl-CoA  (endoplasmic reticulum membrane)
   Genes: Hanpo2_15214
   Note: Included by getModelFromHomology

28. B-hydroxyacyl-CoA dehydratase (trans-docos-2-enoyl-CoA) (r_2172), EC 4.2.1.134
   3-hydroxydocosanoyl-CoA <-> H2O + trans-docos-2-enoyl-CoA  (endoplasmic reticulum membrane)
   Genes: Hanpo2_17379
   Note: Included by getModelFromHomology

29. elongase II or III (3-oxotetracosanoyl-CoA) (r_2159), EC 2.3.1.199
   malonyl-CoA + H+ + docosanoyl-CoA -> CO2 + CoA + 3-oxotetracosanoyl-CoA  (endoplasmic reticulum membrane)
   Genes: Hanpo2_85337 or Hanpo2_87824 or Hanpo2_85337 or Hanpo2_87824
   Note: Included by getModelFromHomology

30. B-ketoacyl-CoA reductase (3-hydroxytetracosanoyl-CoA) (r_2166), EC 1.1.1.330
   H+ + 3-oxotetracosanoyl-CoA + NADPH -> NADP(+) + 3-hydroxytetracosanoyl-CoA  (endoplasmic reticulum membrane)
   Genes: Hanpo2_15214
   Note: Included by getModelFromHomology

31. B-hydroxyacyl-CoA dehydratase (trans-tetracos-2-enoyl-CoA) (r_2173), EC 4.2.1.134
   3-hydroxytetracosanoyl-CoA <-> H2O + trans-tetracos-2-enoyl-CoA  (endoplasmic reticulum membrane)
   Genes: Hanpo2_17379
   Note: Included by getModelFromHomology

32. elongase III (3-oxohexacosanoyl-CoA) (r_2160), EC 2.3.1.199
   malonyl-CoA + H+ + tetracosanoyl-CoA -> CO2 + CoA + 3-oxohexacosanoyl-CoA  (endoplasmic reticulum membrane)
   Genes: Hanpo2_85337 or Hanpo2_87824
   Note: Included by getModelFromHomology

33. B-ketoacyl-CoA reductase ((S)-3-hydroxyhexacosanoyl-CoA) (r_2167), EC 1.1.1.330
   H+ + 3-oxohexacosanoyl-CoA + NADPH -> NADP(+) + (S)-3-hydroxyhexacosanoyl-CoA  (endoplasmic reticulum membrane)
   Genes: Hanpo2_15214
   Note: Included by getModelFromHomology

34. B-hydroxyacyl-CoA dehydratase (trans-hexacos-2-enoyl-CoA) (r_2174), EC 4.2.1.134
   (S)-3-hydroxyhexacosanoyl-CoA <-> H2O + trans-hexacos-2-enoyl-CoA  (endoplasmic reticulum membrane)
   Genes: Hanpo2_17379
   Note: Included by getModelFromHomology

35. palmitoyl-CoA desaturase (n-C16:0CoA -> n-C16:1CoA), ER membrane (r_2182), EC 1.14.19.1
   H+ + palmitoyl-CoA + oxygen + NADH -> 2 H2O + palmitoleoyl-CoA(4-) + NAD  (endoplasmic reticulum membrane)
   Genes: Hanpo2_15704
   Note: Included by getModelFromHomology

36. stearoyl-CoA desaturase (n-C18:0CoA -> n-C18:1CoA), ER membrane (r_2183), EC 1.14.19.1
   H+ + stearoyl-CoA + oxygen + NADH -> 2 H2O + NAD + oleoyl-CoA  (endoplasmic reticulum membrane)
   Genes: Hanpo2_15704
   Note: Included by getModelFromHomology

37. acyl-CoA oxidase (palmitoleoyl-CoA) (r_2242), EC 1.3.3.6
   oxygen + palmitoleoyl-CoA(4-) -> hydrogen peroxide + trans-2,cis-9-hexadecadienoyl-CoA  (peroxisome)
   Genes: Hanpo2_15513
   Note: Included by getModelFromHomology

38. acyl-CoA oxidase (oleoyl-CoA) (r_2245), EC 1.3.3.6
   oleoyl-CoA + oxygen -> hydrogen peroxide + trans-2,cis-9-octadecadienoyl-CoA  (peroxisome)
   Genes: Hanpo2_15513
   Note: Included by getModelFromHomology

39. acetyl-CoA C-acyltransferase (acetyl-CoA) (r_2283), EC 2.3.1.16
   CoA + acetoacetyl-CoA -> 2 acetyl-CoA  (peroxisome)
   Genes: Hanpo2_93183
   Note: Included by getModelFromHomology

40. acetyl-CoA C-acyltransferase (butanoyl-CoA) (r_2284), EC 2.3.1.16
   CoA + 3-oxohexanoyl-CoA -> acetyl-CoA + butanoyl-CoA  (peroxisome)
   Genes: Hanpo2_93183
   Note: Included by getModelFromHomology

41. acyl-CoA oxidase (butanoyl-CoA) (r_2236), EC 1.3.3.6
   oxygen + butanoyl-CoA -> hydrogen peroxide + but-2-enoyl-CoA  (peroxisome)
   Genes: Hanpo2_15513
   Note: Included by getModelFromHomology

42. acetyl-CoA C-acyltransferase (hexanoyl-CoA) (r_2285), EC 2.3.1.16
   CoA + 3-oxooctanoyl-CoA -> acetyl-CoA + hexanoyl-CoA  (peroxisome)
   Genes: Hanpo2_93183
   Note: Included by getModelFromHomology

43. acyl-CoA oxidase (hexanoyl-CoA) (r_2237), EC 1.3.3.6
   oxygen + hexanoyl-CoA -> hydrogen peroxide + trans-hex-2-enoyl-CoA  (peroxisome)
   Genes: Hanpo2_15513
   Note: Included by getModelFromHomology

44. acetyl-CoA C-acyltransferase (stearoyl-CoA) (r_2286), EC 2.3.1.16
   CoA + 3-oxoicosanoyl-CoA -> acetyl-CoA + stearoyl-CoA  (peroxisome)
   Genes: Hanpo2_93183
   Note: Included by getModelFromHomology

45. acyl-CoA oxidase (octadecanoyl-CoA) (r_0124), EC 1.3.3.6
   oxygen + stearoyl-CoA -> hydrogen peroxide + trans-octadec-2-enoyl-CoA  (peroxisome)
   Genes: Hanpo2_15513
   Note: Included by getModelFromHomology

46. acetyl-CoA C-acyltransferase (icosanoyl-CoA) (r_2287), EC 2.3.1.16
   CoA + 3-oxodocosanoyl-CoA -> acetyl-CoA + icosanoyl-CoA  (peroxisome)
   Genes: Hanpo2_93183
   Note: Included by getModelFromHomology

47. acyl-CoA oxidase (icosanoyl-CoA) (r_2239), EC 1.3.3.6
   oxygen + icosanoyl-CoA -> hydrogen peroxide + trans-icos-2-enoyl-CoA  (peroxisome)
   Genes: Hanpo2_15513
   Note: Included by getModelFromHomology

48. acetyl-CoA C-acyltransferase (docosanoyl-CoA) (r_2288), EC 2.3.1.16
   CoA + 3-oxotetracosanoyl-CoA -> acetyl-CoA + docosanoyl-CoA  (peroxisome)
   Genes: Hanpo2_93183
   Note: Included by getModelFromHomology

49. acyl-CoA oxidase (docosanoyl-CoA) (r_2240), EC 1.3.3.6
   oxygen + docosanoyl-CoA -> hydrogen peroxide + trans-docos-2-enoyl-CoA  (peroxisome)
   Genes: Hanpo2_15513
   Note: Included by getModelFromHomology

50. acetyl-CoA C-acyltransferase (cis-tetradec-7-enoyl-CoA) (r_2289), EC 2.3.1.16
   CoA + 3-oxo-cis-hexadec-9-enoyl-CoA -> acetyl-CoA + cis-tetradec-7-enoyl-CoA  (peroxisome)
   Genes: Hanpo2_93183
   Note: Included by getModelFromHomology

51. acyl-CoA oxidase (cis-tetradec-7-enoyl-CoA) (r_2243), EC 1.3.3.6
   oxygen + cis-tetradec-7-enoyl-CoA -> hydrogen peroxide + trans-2,cis-7-tetradecadienoyl-CoA  (peroxisome)
   Genes: Hanpo2_15513
   Note: Included by getModelFromHomology

52. acetyl-CoA C-acyltransferase (cis-dodec-5-enoyl-CoA) (r_2290), EC 2.3.1.16
   CoA + 3-oxo-cis-tetradec-7-enoyl-CoA -> acetyl-CoA + cis-dodec-5-enoyl-CoA  (peroxisome)
   Genes: Hanpo2_93183
   Note: Included by getModelFromHomology

53. acyl-CoA oxidase (cis-dodec-5-enoyl-CoA) (r_2244), EC 1.3.3.6
   oxygen + cis-dodec-5-enoyl-CoA -> hydrogen peroxide + trans-2,cis-5-dodecadienoyl-CoA  (peroxisome)
   Genes: Hanpo2_15513
   Note: Included by getModelFromHomology

54. acetyl-CoA C-acyltransferase (cis-dec-3-enoyl-CoA) (r_2291), EC 2.3.1.16
   CoA + 3-oxo-cis-dodec-5-enoyl-CoA -> acetyl-CoA + cis-dec-3-enoyl-CoA  (peroxisome)
   Genes: Hanpo2_93183
   Note: Included by getModelFromHomology

55. acetyl-CoA C-acyltransferase (cis-hexadec-7-enoyl-CoA) (r_2292), EC 2.3.1.16
   CoA + 3-oxo-cis-octadec-9-enoyl-CoA -> acetyl-CoA + cis-hexadec-7-enoyl-CoA  (peroxisome)
   Genes: Hanpo2_93183
   Note: Included by getModelFromHomology

56. acyl-CoA oxidase (cis-hexadec-7-enoyl-CoA) (r_2246), EC 1.3.3.6
   oxygen + cis-hexadec-7-enoyl-CoA -> hydrogen peroxide + trans-2,cis-7-hexadecadienoyl-CoA  (peroxisome)
   Genes: Hanpo2_15513
   Note: Included by getModelFromHomology

57. acetyl-CoA C-acyltransferase (cis-tetradec-5-enoyl-CoA) (r_2293), EC 2.3.1.16
   CoA + 3-oxo-cis-hexadec-7-enoyl-CoA -> acetyl-CoA + cis-tetradec-5-enoyl-CoA  (peroxisome)
   Genes: Hanpo2_93183
   Note: Included by getModelFromHomology

58. acyl-CoA oxidase (cis-tetradec-5-enoyl-CoA) (r_2247), EC 1.3.3.6
   oxygen + cis-tetradec-5-enoyl-CoA -> hydrogen peroxide + trans-2,cis-5-tetradecadienoyl-CoA  (peroxisome)
   Genes: Hanpo2_15513
   Note: Included by getModelFromHomology

59. acetyl-CoA C-acyltransferase (cis-dodec-3-enoyl-CoA) (r_2294), EC 2.3.1.16
   CoA + 3-oxo-cis-tetradec-5-enoyl-CoA -> acetyl-CoA + cis-dodec-3-enoyl-CoA  (peroxisome)
   Genes: Hanpo2_93183
   Note: Included by getModelFromHomology